A KEGG organism pathway
Organism: Cedecea davisae (Prokaryotes > Bacteria > Enterobacteria > Cedecea)
Derived from the reference map by orthology, which does not show that the pathway is active here.
Only part of this genome's gene assignments is listed here.

Genes
  polA (ACG1VR_22825): DNA polymerase I [K02335; EC 2.7.7.7]
  dnaE (ACG1VR_18890): DNA polymerase III subunit alpha [K02337; EC 2.7.7.7]
  dnaN (ACG1VR_00450): DNA polymerase III subunit beta [K02338; EC 2.7.7.7]
  dnaQ (ACG1VR_18725): DNA polymerase III subunit epsilon [K02342; EC 2.7.7.7]
  dnaX (ACG1VR_05780): DNA polymerase III subunit gamma/tau [K02343; EC 2.7.7.7]
  rnhA (ACG1VR_18730): ribonuclease HI [K03469; EC 3.1.26.4]
  rnhB (ACG1VR_18895): ribonuclease HII [K03470; EC 3.1.26.4]

This pathway is DNA replication - Cedecea davisae.
KEGG pathway cdav03030
Class: Genetic Information Processing > Replication and repair
